Starch and sucrose metabolism in Clostridium cellobioparum DSM 1351
Subsystem of AGORA2 Clostridium cellobioparum DSM 1351, a genome-scale metabolic model of Clostridium cellobioparum DSM 1351, version 2.01. It holds 18 reactions and 34 genes.

1. 1,4-beta-D-Glucan glucohydrolase, EC 3.2.1.21
   cellobiose + Water -> 2 D-glucose  (cytosol)
   Genes: (g.240320.CDS.1244 or g.240320.CDS.5223 or g.240320.CDS.887 or g.240320.CDS.4257 or g.240320.CDS.3512 or g.240320.CDS.1874 or g.240320.CDS.4202 or g.240320.CDS.1333 or g.240320.CDS.3545) or (g.240320.CDS.1381 or g.240320.CDS.1518 or g.240320.CDS.2693 or g.240320.CDS.1576 or g.240320.CDS.1157)

2. beta-glucosidase (methyl-alpha-D-glucoside), EC 3.2.1.21
   Water + alpha-Methyl-D-glucoside <-> D-glucose + methanol  (cytosol)
   Genes: g.240320.CDS.3545 or g.240320.CDS.1333 or g.240320.CDS.4202 or g.240320.CDS.1874 or g.240320.CDS.3512 or g.240320.CDS.4257 or g.240320.CDS.1244 or g.240320.CDS.887 or g.240320.CDS.5223

3. beta-glucosidase, EC 3.2.1.21
   Water + beta-Methylglucoside <-> D-glucose + methanol  (cytosol)
   Genes: g.240320.CDS.4257 or g.240320.CDS.3512 or g.240320.CDS.5223 or g.240320.CDS.887 or g.240320.CDS.1244 or g.240320.CDS.1874 or g.240320.CDS.3545 or g.240320.CDS.4202 or g.240320.CDS.1333

4. Maltose phosphorylase, EC 2.4.1.8
   Maltose + hydrogenphosphate <-> beta D-Glucose 1-phosphate + D-glucose  (cytosol)
   Genes: (g.240320.CDS.3190 or g.240320.CDS.4432 or g.240320.CDS.950 or g.240320.CDS.1286) and (g.240320.CDS.4432 or g.240320.CDS.3190 or g.240320.CDS.1286 or g.240320.CDS.950)

5. alpha,alpha-Trehalose:orthophosphate beta-D-glucosyltransferase, EC 2.4.1.64
   hydrogenphosphate + Trehalose <-> beta D-Glucose 1-phosphate + D-glucose  (cytosol)
   Genes: (g.240320.CDS.4432 or g.240320.CDS.3190 or g.240320.CDS.1286 or g.240320.CDS.950) and (g.240320.CDS.950 or g.240320.CDS.1286 or g.240320.CDS.3190 or g.240320.CDS.4432)

6. Maltodextrin glucosidase (dextrin), EC 3.2.1.20
   Dextrin + 5 Water -> 6 D-glucose  (cytosol)
   Genes: g.240320.CDS.4789

7. glycogen synthase (ADPGlc), EC 2.4.1.21
   ADP alpha-D-glucoside(2-) -> ADP + Glycogen + proton  (cytosol)
   Genes: g.240320.CDS.1619 or g.240320.CDS.489

8. glycogen phosphorylase
   Glycogen + hydrogenphosphate -> D-Glucose 1-phosphate  (cytosol)
   Genes: g.240320.CDS.557

9. 3 phospho D glyceroyl phosphate alpha D glucose 1 phosphate 6 phosphotransferase
   3-Phospho-D-glyceroyl phosphate + D-Glucose 1-phosphate <-> 3-Phospho-D-glycerate + Alpha-D-Glucose 1,6-bisphosphate  (cytosol)
   Genes: g.240320.CDS.526 or g.240320.CDS.4474 or g.240320.CDS.5182

10. Glucose-1-phosphate cytidylyltransferase (EC 2.7.7.33)
   CTP + D-Glucose 1-phosphate + proton <-> CDPglucose + Diphosphate  (cytosol)
   Genes: g.240320.CDS.1700

11. Isomaltose 6-alpha-D-glucanohydrolase, EC 3.2.1.10
   Water + Isomaltose, Brachiose -> 2 D-glucose  (cytosol)
   Genes: g.240320.CDS.4789

12. maltose-6-phosphate hydrolase, EC 3.2.1.122
   Water + Maltose 6-phosphate -> D-Glucose 6-phosphate + D-glucose  (cytosol)

13. Maltodextrin glucosidase (maltoheptaose), EC 3.2.1.1
   Water + maltoheptaose -> D-glucose + Maltohexaose  (cytosol)
   Genes: g.240320.CDS.4789

14. Maltodextrin glucosidase (maltohexaose), EC 3.2.1.1
   Water + Maltohexaose -> D-glucose + maltopentaose  (cytosol)
   Genes: g.240320.CDS.4789

15. Maltodextrin glucosidase (maltopentaose), EC 3.2.1.1
   Water + maltopentaose -> D-glucose + Maltotetraose  (cytosol)
   Genes: g.240320.CDS.4789

16. Maltodextrin glucosidase (maltotetraose), EC 3.2.1.1
   Water + Maltotetraose -> D-glucose + maltotriose  (cytosol)
   Genes: g.240320.CDS.4789

17. Maltodextrin Glucosidase (Maltotriose), EC 3.2.1.20
   Water + maltotriose -> D-glucose + Maltose  (cytosol)
   Genes: g.240320.CDS.4789

18. Alpha-Glucosidase, EC 3.2.1.20
   Water + Maltose -> 2 D-glucose  (cytosol)
   Genes: g.240320.CDS.4789 or g.240320.CDS.1449 or (g.240320.CDS.2152 or g.240320.CDS.3289) or (g.240320.CDS.4732 or g.240320.CDS.1776 or g.240320.CDS.2208 or g.240320.CDS.5150 or g.240320.CDS.3814)